Riboflavin biosynthesis in Psychrobacter aquaticus CMS 56

Class: Cofactor biosynthesis. Proteins placed by automatic annotation (unreviewed entries).

Sub-pathway: 2-hydroxy-3-oxobutyl phosphate from D-ribulose 5-phosphate
Step 1 of 1: 3,4-dihydroxy-2-butanone-4-phosphate synthase (EC 4.1.99.12). Genes: ribB (M917_1447, U4T489)
  D-ribulose 5-phosphate = (2S)-2-hydroxy-3-oxobutyl phosphate + formate + H(+) [RHEA:18457]

Sub-pathway: 5-amino-6-(D-ribitylamino)uracil from GTP
Step 1 of 4: GTP cyclohydrolase II (EC 3.5.4.25). Genes: ribA (M917_1823, U4T9A1)
  GTP + 4 H2O = 2,5-diamino-6-hydroxy-4-(5-phosphoribosylamino)-pyrimidine + formate + 2 phosphate + 3 H(+) [RHEA:23704]
Step 2 of 4: diaminohydroxyphosphoribosylaminopyrimidine deaminase (EC 3.5.4.26); 5-amino-6-(5-phosphoribosylamino)uracil reductase (EC 1.1.1.193). Genes: M917_0553 (U4T581)
  2,5-diamino-6-hydroxy-4-(5-phosphoribosylamino)-pyrimidine + H2O + H(+) = 5-amino-6-(5-phospho-D-ribosylamino)uracil + NH4(+) [RHEA:21868]
  5-amino-6-(5-phospho-D-ribitylamino)uracil + NADP(+) = 5-amino-6-(5-phospho-D-ribosylamino)uracil + NADPH + H(+) [RHEA:17845]

Sub-pathway: riboflavin from 2-hydroxy-3-oxobutyl phosphate and 5-amino-6-(D-ribitylamino)uracil
Step 1 of 2: 6,7-dimethyl-8-ribityllumazine synthase (EC 2.5.1.78). Genes: ribH (M917_0221, U4TE71)
  (2S)-2-hydroxy-3-oxobutyl phosphate + 5-amino-6-(D-ribitylamino)uracil = 6,7-dimethyl-8-(1-D-ribityl)lumazine + phosphate + 2 H2O + H(+) [RHEA:26152]
